Gut microbiome atlas model msp_0812: Ubiquinone and other terpenoid-quinone biosynthesis
Organism: unclassified Lachnospiraceae (metagenomic species pangenome msp_0812)
6 reactions.
The model file names no subsystems; reactions are grouped by the subsystem or pathway that their identifiers have in BiGG, VMH, KEGG or MetaCyc, so a group may be only a fragment of its pathway.

- 2-Oxoglutarate + L-Tyrosine <-> L-Glutamate + p-hydroxyphenylpyruvate in the cytosol. L-Tyrosine:2-oxoglutarate aminotransferase (EC 2.6.1.1, 2.6.1.1, 2.6.1.9, 2.6.1.5, 2.6.1.57, 2.6.1.9), no gene assigned.
- S-Adenosyl-L-methionine + 2-Octaprenyl-6-hydroxyphenol -> S-Adenosyl-homocysteine + H+ + 2-Octaprenyl-6-methoxyphenol in the cytosol. 2-octaprenyl-6-hydroxyphenol methylase (EC 2.1.1.64), no gene assigned.
- S-Adenosyl-L-methionine + 2-Octaprenyl-3-methyl-5-hydroxy-6-methoxy-1,4-benzoquinone <-> S-Adenosyl-homocysteine + Ubiquinone-8 in the cytosol. 3-demethylubiquinone-9 3-o-methyltransferase (EC 2.1.1.64), no gene assigned.
- S-Adenosyl-L-methionine + 3-Polyprenylcatechol <-> S-Adenosyl-homocysteine + 2-Polyprenyl-6-methoxyphenol in the cytosol. S-adenosyl-L-methionine:3-polyprenylcatechol 1-O-methyltransferase (EC 2.1.1.-), no gene assigned.
- 2-Oxoglutarate + H+ + Isochorismate -> CO2 + 2-Succinyl-5-enolpyruvyl-6-hydroxy-3-cyclohexene-1-carboxylate in the cytosol. 2-succinyl-5-enolpyruvyl-6-hydroxy-3-cyclohexene-1-carboxylate (EC 2.2.1.9), no gene assigned.
- 2-Succinyl-5-enolpyruvyl-6-hydroxy-3-cyclohexene-1-carboxylate -> Pyruvate + SHCHC in the cytosol. 2-succinyl-6-hydroxy-2,4-cyclohexadiene-1-carboxylate synthase (EC 4.2.99.20), no gene assigned.